EMBL GEMs Legionella tucsonensis ATCC 49180: PHAs Metabolism
Organism: Legionella tucsonensis ATCC 49180
24 reactions and 2 genes.
The model file names no subsystems; reactions are grouped by the subsystem or pathway that their identifiers have in BiGG, VMH, KEGG or MetaCyc, so a group may be only a fragment of its pathway.

reaction | equation | compartment | EC | gene rule | PMID
3 Hydroxyacyl ACPCoA Transacylase | (R)-3-Hydroxydecanoyl-[acyl-carrier protein] + CoA <=> Acyl carrier protein + (R)-Hydroxydecanoyl-CoA | cytosol | - | - | -
3 Hydroxyacyl ACPCoA Transacylase | (R)-3-Hydroxydodecanoyl-[acyl-carrier protein] + CoA <=> Acyl carrier protein + (R)-3-Hydroxydodecanoyl-CoA | cytosol | - | - | -
3 Hydroxyacyl ACPCoA Transacylase | (R)-3-Hydroxytetradecanoyl-[acyl-carrier protein] + CoA <=> Acyl carrier protein + (R)-3-hydroxytetradecanoyl-coa | cytosol | - | - | -
3 Hydroxyacyl ACPCoA Transacylase | (R)-3-Hydroxyhexanoyl-[acyl-carrier protein] + CoA <=> Acyl carrier protein + (R)-Hydroxyhexanoyl-CoA | cytosol | - | - | -
3 Hydroxyacyl ACPCoA Transacylase | (R)-3-Hydroxyoctanoyl-[acyl-carrier protein] + CoA <=> Acyl carrier protein + (R)-Hydroxyoctanoyl-CoA | cytosol | - | - | -
PHAPC80 | (R)-Hydroxyoctanoyl-CoA + Medium-chain length Polyhydroxyalkanoate growing. => CoA + C8:0-Medium-chain length Polyhydroxyalkanoate. | cytosol | - | WP_058521384.1 | -
DPHAPC80 | CoA + C8:0-Medium-chain length Polyhydroxyalkanoate. => (R)-Hydroxyoctanoyl-CoA + Medium-chain length Polyhydroxyalkanoate growing. | cytosol | - | - | -
3R  3 Hydroxyacyl CoANADP oxidoreductase | 3-Oxooctanoyl-CoA + H+ + NADPH <=> NADP+ + (R)-Hydroxyoctanoyl-CoA | cytosol | 1.1.1.36 | WP_058520200.1 | -
PHAPC100 | (R)-Hydroxydecanoyl-CoA + Medium-chain length Polyhydroxyalkanoate growing. => CoA + C10:0-Medium-chain length Polyhydroxyalkanoate. | cytosol | - | WP_058521384.1 | -
DPHAPC100 | CoA + C10:0-Medium-chain length Polyhydroxyalkanoate. => (R)-Hydroxydecanoyl-CoA + Medium-chain length Polyhydroxyalkanoate growing. | cytosol | - | - | -
3R  3 Hydroxyacyl CoANADP oxidoreductase | 3-Oxodecanoyl-CoA + H+ + NADPH <=> NADP+ + (R)-Hydroxydecanoyl-CoA | cytosol | 1.1.1.36 | WP_058520200.1 | -
PHAPC120 | (R)-3-Hydroxydodecanoyl-CoA + Medium-chain length Polyhydroxyalkanoate growing. => CoA + C12:0-Medium-chain length Polyhydroxyalkanoate. | cytosol | - | WP_058521384.1 | -
DPHAPC120 | CoA + C12:0-Medium-chain length Polyhydroxyalkanoate. => (R)-3-Hydroxydodecanoyl-CoA + Medium-chain length Polyhydroxyalkanoate growing. | cytosol | - | - | -
R  Hydroxyacyl CoANADP oxidoreductase | 3-Oxododecanoyl-CoA + H+ + NADPH <=> NADP+ + (R)-3-Hydroxydodecanoyl-CoA | cytosol | - | WP_058520200.1 | -
PHAPC121 | (R)-Hydroxydodecanoyl-5-en-CoA + Medium-chain length Polyhydroxyalkanoate growing. => CoA + C12:1-Medium-chain length Polyhydroxyalkanoate. | cytosol | - | WP_058521384.1 | -
DPHAPC121 | CoA + C12:1-Medium-chain length Polyhydroxyalkanoate. => (R)-Hydroxydodecanoyl-5-en-CoA + Medium-chain length Polyhydroxyalkanoate growing. | cytosol | - | - | -
PHAPC140 | (R)-3-hydroxytetradecanoyl-coa + Medium-chain length Polyhydroxyalkanoate growing. => CoA + C14:0-Medium-chain length Polyhydroxyalkanoate. | cytosol | - | WP_058521384.1 | -
DPHAPC140 | CoA + C14:0-Medium-chain length Polyhydroxyalkanoate. => (R)-3-hydroxytetradecanoyl-coa + Medium-chain length Polyhydroxyalkanoate growing. | cytosol | - | - | -
3R  3 Hydroxyacyl CoANADP oxidoreductase | 3-Oxotetradecanoyl-CoA + H+ + NADPH <=> NADP+ + (R)-3-hydroxytetradecanoyl-coa | cytosol | 1.1.1.36 | WP_058520200.1 | -
PHAPC141 | (R)-3-hydroxy-cis-myristol-7-eoyl-CoA + Medium-chain length Polyhydroxyalkanoate growing. => CoA + C14:1-Medium-chain length Polyhydroxyalkanoate. | cytosol | - | WP_058521384.1 | -
DPHAPC141 | CoA + C14:1-Medium-chain length Polyhydroxyalkanoate. => (R)-3-hydroxy-cis-myristol-7-eoyl-CoA + Medium-chain length Polyhydroxyalkanoate growing. | cytosol | - | - | -
PHAPC60 | (R)-Hydroxyhexanoyl-CoA + Medium-chain length Polyhydroxyalkanoate growing. => CoA + C6:0-Medium-chain length Polyhydroxyalkanoate | cytosol | - | WP_058521384.1 | -
DPHAPC60 | CoA + C6:0-Medium-chain length Polyhydroxyalkanoate => (R)-Hydroxyhexanoyl-CoA + Medium-chain length Polyhydroxyalkanoate growing. | cytosol | - | - | -
3R  3 Hydroxyacyl CoANADP oxidoreductase | 3-Oxohexanoyl-CoA + H+ + NADPH <=> NADP+ + (R)-Hydroxyhexanoyl-CoA | cytosol | 1.1.1.36 | WP_058520200.1 | -

Genes: WP_058521384.1, WP_058520200.1